Calvin cycle in Actibacterium mucosum KCTC 23349

Class: Carbohydrate biosynthesis. Proteins placed by automatic annotation (unreviewed entries).

Other members. Genes: ACMU_08995 (A0A037ZHL2)
